Phosphatidylethanolamine biosynthesis in Solimicrobium silvestre

Class: Phospholipid metabolism. Proteins placed by automatic annotation (unreviewed entries).

Sub-pathway: phosphatidylethanolamine from CDP-diacylglycerol
Step 2 of 2: phosphatidylserine decarboxylase (EC 4.1.1.65). Genes: psd (S2091_2557, A0A2S9GYM5)
  a 1,2-diacyl-sn-glycero-3-phospho-L-serine + H(+) = a 1,2-diacyl-sn-glycero-3-phosphoethanolamine + CO2 [RHEA:20828]
